A KEGG organism pathway
Organism: Drosophila hydei (Eukaryotes > Animals > Insects > Diptera)
Genes are placed on KEGG's reference pathway by orthology. The organism may not use every step.

## Interactions and regulation (reference wiring, genes placed by orthology)
babo phosphorylates Smox.
The complex of EndoA/EndoB + Cbl binds Egfr group (Egfr, Sdr, 111600927 [FGFR2], 111600855 [IGF1R], 115483782 [IGF1R]).
The complex of lqf + Eps-15 binds Egfr group.
Cbl group (Cbl, Nedd4, Traf6, elgi, Smurf, Su(dx)) ubiquitinates Egfr group.
Vps45 binds Rbsn-5.
Rbsn-5 binds Past1.
Past1 binds Rip11.
Rip11 binds Rab11.
Vps60 binds Vps4.
Vps4 binds Vta1.
111592258 [CHMP7] binds shrb.
shrb binds ALiX.
Chmp1 binds the complex of Vps4 + Vta1 and Vps2/CHMP2B.
Hrs binds Stam.
Mvb12 binds ALiX.

## Genes
Arf51F (111600881): ADP-ribosylation factor 6 [K07941]
PIP5K59B (111593749): phosphatidylinositol 4-phosphate 5-kinase type-1 alpha isoform X1 [K00889; EC 2.7.1.68]
sktl (111602092): LOW QUALITY PROTEIN: phosphatidylinositol 4-phosphate 5-kinase type-1 alpha [K00889; EC 2.7.1.68]
Pld (111604343): phospholipase D2 isoform X1 [K01115; EC 3.1.4.4]
shi (111598181): dynamin isoform X1 [K01528; EC 3.6.5.5]
Clc (111600954): clathrin light chain [K04645]
Chc (111602804): clathrin heavy chain [K04646]
AP-2alpha (111599042): AP-2 complex subunit alpha [K11824]
AP-2mu (111600018): AP-2 complex subunit mu [K11826]
AP-2sigma (111602629): AP-2 complex subunit sigma [K11827]
babo (111597654): TGF-beta receptor type-1 isoform X1 [K04674; EC 2.7.11.30]
Sara (111592518): zinc finger FYVE domain-containing protein 9 [K04679]
Smox (111595002): mothers against decapentaplegic homolog 3 [K23605]
Egfr (111592533): epidermal growth factor receptor isoform X1 [K04361; EC 2.7.10.1]
111600927: fibroblast growth factor receptor homolog 2 [K05093; EC 2.7.10.1]
Sdr (111599590): insulin-like peptide receptor [K05087; EC 2.7.10.1]
111600855: insulin-like receptor [K05087; EC 2.7.10.1]
115483782: insulin-like peptide receptor [K05087; EC 2.7.10.1]
Cbl (111602911): E3 ubiquitin-protein ligase CBL-B-B isoform X1 [K04707; EC 2.3.2.27]
EndoA (111604206): endophilin-A [K11247]
EndoB (111593188): endophilin-B1 isoform X1 [K11248]
Amph (111593561): amphiphysin isoform X1 [K12562]
lqf (111593201): epsin-1 isoform X1 [K12471]
Eps-15 (111593786): epidermal growth factor receptor substrate 15-like 1 isoform X1 [K12472]
111600834: protein spartin [K19366]
Nedd4 (111601092): E3 ubiquitin-protein ligase Nedd-4 isoform X1 [K10591; EC 2.3.2.26]
Traf6 (111594992): TNF receptor-associated factor 6 [K03175; EC 2.3.2.27]
elgi (111595340): E3 ubiquitin-protein ligase NRDP1 isoform X1 [K11981; EC 2.3.2.27]
Smurf (111597030): E3 ubiquitin-protein ligase Smurf1 [K04678; EC 2.3.2.26]
Su(dx) (111594789): E3 ubiquitin-protein ligase Su(dx) [K05633; EC 2.3.2.26]
Dab (111605629): protein disabled [K12475]
Gprk1 (111600089): G protein-coupled receptor kinase 1 [K00910; EC 2.7.11.15]
Gprk2 (111597155): G protein-coupled receptor kinase 2 isoform X1 [K08291; EC 2.7.11.16]
krz (111601386): beta-arrestin-1 [K04439]
111593399: basic proline-rich protein [K23612]
WASp (111596146): neural Wiskott-Aldrich syndrome protein [K23612]
Arp2 (111593080): actin-related protein 2 isoform X1 [K17260]
Arp3 (111601733): actin-related protein 3 [K18584]
Arpc1 (111594687): actin-related protein 2/3 complex subunit 1A-B [K05757]
Arpc2 (111599156): actin-related protein 2/3 complex subunit 2 [K05758]
Arpc3B (111598310): actin-related protein 2/3 complex subunit 3 [K05756]
Arpc3A (111603437): actin-related protein 2/3 complex subunit 3 [K05756]
Arpc4 (111597138): actin-related protein 2/3 complex subunit 4 [K05755]
Arpc5 (111596063): actin-related protein 2/3 complex subunit 5-A [K05754]
111593623: major heat shock 70 kDa protein Ba [K03283]
Hsc70-2 (111594553): heat shock 70 kDa protein cognate 2 [K03283]
111596498: heat shock protein 68-like [K03283]
111601646: major heat shock 70 kDa protein Ba-like [K03283]
Hsc70-4 (111603010): heat shock 70 kDa protein cognate 4 [K03283]
111604194: heat shock protein 68 [K03283]
Hsc70-1 (111604413): heat shock 70 kDa protein cognate 1 [K03283]
115482793: major heat shock 70 kDa protein Ba [K03283]
SWIP (111596821): WASH complex subunit 4 [K18465]
Strump (111596956): WASH complex subunit homolog 5 isoform X1 [K18464]
FAM21 (111602112): WASH complex subunit 2 [K18462]
wash (111597928): WASH complex subunit 1 [K18461]
CCDC53 (111594957): WASH complex subunit 3 [K18463]
cpa (111597952): F-actin-capping protein subunit alpha [K10364]
cpb (111603758): F-actin-capping protein subunit beta [K10365]
Vps29 (111599096): vacuolar protein sorting-associated protein 29 [K18467]
Vps26 (111596778): vacuolar protein sorting-associated protein 26 [K18466]
Vps35 (111603846): vacuolar protein sorting-associated protein 35 isoform X1 [K18468]
Snx3 (111596086): sorting nexin-12 [K17918]
Usp8 (111600280): ubiquitin carboxyl-terminal hydrolase 8 isoform X1 [K11839; EC 3.4.19.12]
111592463: STAM-binding protein-like [K11866; EC 3.4.19.12]
111602701: ras-related protein Rab-7a [K07897; EC 3.6.5.2]
111602702: ras-related protein Rab7-like isoform X1 [K07897; EC 3.6.5.2]
Hrs (111596046): hepatocyte growth factor-regulated tyrosine kinase substrate isoform X1 [K12182]
Stam (111601280): signal transducing adapter molecule 1 [K04705]
TSG101 (111594883): tumor susceptibility gene 101 protein [K12183]
Mvb12 (111604028): multivesicular body subunit 12A [K12186]
Vps28 (111593295): vacuolar protein sorting-associated protein 28 homolog [K12184]
Vsp37A (111598345): vacuolar protein sorting-associated protein 37A [K12185]
Vps37B (111604859): vacuolar protein sorting-associated protein 37B [K12185]
lsn (111598216): vacuolar-sorting protein SNF8 [K12188]
Vps36 (111604301): vacuolar protein-sorting-associated protein 36 [K12190]
Vps25 (111597096): vacuolar protein-sorting-associated protein 25 [K12189]
Vps20 (111593863): charged multivesicular body protein 6-A [K12195]
shrb (111602097): charged multivesicular body protein 4b [K12194]
Vps24 (111602777): charged multivesicular body protein 3 [K12193]
Vps2 (111595154): charged multivesicular body protein 2a [K12191]
CHMP2B (111601659): charged multivesicular body protein 2b-B [K12192]
111592258: charged multivesicular body protein 7 [K15053]
Vps4 (111602851): vacuolar protein sorting-associated protein 4B [K12196]
Vta1 (111595277): vacuolar protein sorting-associated protein VTA1 homolog [K12199]
Chmp1 (111593535): charged multivesicular body protein 1b [K12197]
Vps60 (111601113): charged multivesicular body protein 5 [K12198]
Ist1 (111601106): IST1 homolog isoform X1 [K19476]
ALiX (111593233): programmed cell death 6-interacting protein [K12200]
Lerp (111600621): cation-independent mannose-6-phosphate receptor isoform X1 [K06564]
Snx1 (111595012): sorting nexin-2 [K17917]
Snx6 (111601886): sorting nexin-32 isoform X1 [K17920]
Src64B (111599411): tyrosine-protein kinase Src64B isoform X1 [K05704; EC 2.7.10.2]
Rho1 (111594019): ras-like GTP-binding protein Rho1 [K04513]
111595628: ras-like GTP-binding protein Rho1 [K04513]
111595544: ras-related protein Rab-5B [K07888]
Rbpn-5 (111600145): rab GTPase-binding effector protein 1 [K12480]
Rbsn-5 (111601963): rabenosyn-5 [K12481]
111592697: RUN and FYVE domain-containing protein 2 isoform X1 [K12482]
Past1 (111596411): EH domain-containing protein 3 [K12483]
Vps45 (111603411): vacuolar protein sorting-associated protein 45 [K12479]
Rab10 (111593440): ras-related protein Rab-10 [K07903]
Rab8 (111604473): ras-related protein Rab-8A [K07901]
Rab35 (111598266): ras-related protein Rab-35 [K07876]
Rab11 (111598499): ras-related protein Rab-11A [K07904]
Rip11 (111603119): rab11 family-interacting protein 1 isoform X1 [K12484]
Khc (111600715): kinesin heavy chain [K10396; EC 5.6.1.3]
nuf (111603324): rab11 family-interacting protein 4B isoform X2 [K12485]
baz (111603088): partitioning defective 3 homolog isoform X1 [K04237]
par-6 (111593444): partitioning defective protein 6 [K06093]
aPKC (111602545): atypical protein kinase [K06069; EC 2.7.11.13]

The pathway described above: Endocytosis - Drosophila hydei
KEGG pathway dhe04144
Class: Cellular Processes > Transport and catabolism
